Organism: Brassica rapa
Source: MapMan bin assignment (PLAZA 5.0)

Genes assigned to this bin (3):
- BraA05t22587Z
- BraA01t04185Z
- BraA10t45070Z

MapMan bin: Cell wall organisation > cutin and suberin > cuticular lipid formation > monoacylglyceryl ester monomer biosynthesis > suberin sn-glycerol-3-phosphate acyltransferase
Identifier: 21.9.1.5.2
Parent bin: Cell wall organisation > cutin and suberin > cuticular lipid formation > monoacylglyceryl ester monomer biosynthesis
